A KEGG organism pathway
Organism: Bisgaardia hudsonensis (Prokaryotes > Bacteria > other Gammaproteobacteria > Bisgaardia)
The steps and any description are KEGG's general ones. This genome's genes are matched to them by orthology.

Reactions:
  Selenohomocysteine => L-Selenomethionine. Selenohomocysteine + 5-Methyltetrahydropteroyltri-L-glutamate <=> L-Selenomethionine + Tetrahydropteroyltri-L-glutamate (R09365, EC 2.1.1.14). Catalysed by 5-methyltetrahydropteroyltriglutamate--homocysteine methyltransferase: A6A11_08805.
  L-Selenomethionine => Selenomethionyl-tRNA(Met). ATP + L-Selenomethionine + tRNA(Met) <=> AMP + Diphosphate + Selenomethionyl-tRNA(Met) (R04773, EC 6.1.1.10). Catalysed by methionyl-tRNA synthetase: metG (A6A11_03490).
  Selenite => Hydrogen selenide. Hydrogen selenide + 3 NADP+ + 3 H2O <=> Selenite + 3 NADPH + 5 H+ (R03596, EC 1.8.1.9). Catalysed by thioredoxin reductase (NADPH): A6A11_04385.
  Methylselenic acid => Methaneselenol. 2 NADPH + 2 H+ + Methylselenic acid <=> 2 NADP+ + 2 H2O + Methaneselenol (R09372, EC 1.8.1.9). Catalysed by thioredoxin reductase (NADPH): A6A11_04385.

This pathway is Selenocompound metabolism - Bisgaardia hudsonensis.
KEGG pathway bhud00450
Class: Metabolism > Metabolism of other amino acids
